Fatty acids biosynthesis in Candidatus Velamenicoccus archaeovorus LiM

Genome GCF_004102945.1 (Other_Bacteria); 10 of 15 orthologous groups present.

- AccA, Acetyl-CoA carboxylase alpha subunit (COG0825; EC 6.4.1.2): BU251_RS07800 (WP_128700610.1, 322 aa)
  hydrogencarbonate + acetyl-CoA + ATP = malonyl-CoA + ADP + phosphate + H(+)
- AccB, Biotin carboxyl carrier protein (COG0511): BU251_RS03740 (WP_128699559.1, 159 aa)
- AccD, Acetyl-CoA carboxylase beta subunit (COG0777; EC 6.4.1.2): BU251_RS02900 (WP_128699403.1, 279 aa)
  hydrogencarbonate + acetyl-CoA + ATP = malonyl-CoA + ADP + phosphate + H(+)
- FabD, Malonyl CoA-acyl carrier protein transacylase (COG0331; EC 2.3.1.39): BU251_RS05320 (WP_128699933.1, 310 aa)
  holo-[ACP] + malonyl-CoA = malonyl-[ACP] + CoA
- FabH, 3-oxoacyl-[acyl-carrier-protein] synthase III (COG0332; EC 2.3.1.41;EC 2.3.1.180): BU251_RS05325 (WP_128699935.1, 331 aa)
  a fatty acyl-[ACP] + malonyl-[ACP] + H(+) = a 3-oxoacyl-[ACP] + holo-[ACP] + CO2; malonyl-[ACP] + acetyl-CoA + H(+) = 3-oxobutanoyl-[ACP] + CO2 + CoA
- FabG, 3-oxoacyl-[acyl-carrier-protein] reductase (COG1028; EC 1.1.1.100): BU251_RS03235 (WP_128699465.1, 253 aa), BU251_RS05315 (WP_128699932.1, 246 aa), BU251_RS06335 (WP_128700216.1, 260 aa)
  a (3R)-hydroxyacyl-[ACP] + NADP(+) = a 3-oxoacyl-[ACP] + NADPH + H(+)
- FabA, 3-hydroxymyristoyl/3-hydroxydecanoyl-[acyl carrier protein] dehydratase (COG0764; EC 4.2.1.59): BU251_RS00650 (WP_128698990.1, 436 aa), BU251_RS03245 (WP_128699467.1, 143 aa)
  a (3R)-hydroxyacyl-[ACP] = a (2E)-enoyl-[ACP] + H2O
- FabB, 3-oxoacyl-[acyl-carrier-protein] synthase (COG0304; EC 2.3.1.41): BU251_RS03230 (WP_128699464.1, 413 aa), BU251_RS03250 (WP_128699468.1, 412 aa), BU251_RS05305 (WP_128699929.1, 413 aa), BU251_RS07730 (WP_128700583.1, 412 aa), BU251_RS07735 (WP_128700585.1, 421 aa)
  a fatty acyl-[ACP] + malonyl-[ACP] + H(+) = a 3-oxoacyl-[ACP] + holo-[ACP] + CO2
- CaiA, Acyl-CoA dehydrogenase (COG1960; EC 1.3.99.-): BU251_RS03955 (WP_128699596.1, 384 aa)
- AcpP, Acyl carrier protein (COG0236): BU251_RS03240 (WP_128699466.1, 81 aa), BU251_RS05310 (WP_128699931.1, 80 aa), BU251_RS07725 (WP_128700582.1, 77 aa)
Not found in this genome: AccC (COG0439), FabI (COG0623), PaaJ (COG0183), FadB (COG1250), CaiD (COG1024)
